A KEGG organism pathway
Organism: Labilibaculum antarcticum (Prokaryotes > Bacteria > Bacteroidota > Labilibaculum)
The steps and any description are KEGG's general ones. This genome's genes are matched to them by orthology.

[Reactions]
* 3-Oxo-OPC8-CoA => OPC6-CoA. OPC6-CoA + Acetyl-CoA <=> CoA + 3-Oxo-OPC8-CoA (R07891, EC 2.3.1.16). Catalysed by acetyl-CoA acyltransferase: ALGA_0886.
* 3-Oxo-OPC6-CoA => OPC4-CoA. OPC4-CoA + Acetyl-CoA <=> CoA + 3-Oxo-OPC6-CoA (R07895, EC 2.3.1.16). Catalysed by acetyl-CoA acyltransferase: ALGA_0886.
* 3-Oxo-OPC4-CoA => (+)-7-Isojasmonic acid CoA. (+)-7-Isojasmonic acid CoA + Acetyl-CoA <=> CoA + 3-Oxo-OPC4-CoA (R07899, EC 2.3.1.16). Catalysed by acetyl-CoA acyltransferase: ALGA_0886.
* Phosphatidylcholine => (9Z,12Z,15Z)-Octadecatrienoic acid. Phosphatidylcholine + H2O <=> 1-Acyl-sn-glycero-3-phosphocholine + (9Z,12Z,15Z)-Octadecatrienoic acid (R07859, EC 3.1.1.4). Catalysed by phospholipase A1/A2: ALGA_1543.
* Phosphatidylcholine => (9Z,12Z,15Z)-Octadecatrienoic acid. Phosphatidylcholine + H2O <=> 2-Acyl-sn-glycero-3-phosphocholine + (9Z,12Z,15Z)-Octadecatrienoic acid (R07860, EC 3.1.1.32). Catalysed by phospholipase A1/A2: ALGA_1543.

The pathway described above: alpha-Linolenic acid metabolism - Labilibaculum antarcticum
KEGG pathway mbas00592
Class: Metabolism > Lipid metabolism
